# RNA processing > organelle machinery > pre-mRNA splicing > mitochondrial RNA splicing > group-II intron splicing > splicing factor (mTERF)

Organism: Populus trichocarpa
Source: MapMan bin assignment (PLAZA 5.0)

Genes assigned to this bin (1):
- LOC18104496 (transcription termination factor MTERF4, chloroplastic)

Identifier: 16.11.4.2.1.5
Parent bin: RNA processing > organelle machinery > pre-mRNA splicing > mitochondrial RNA splicing > group-II intron splicing
